Clusters of the STRING functional association network
Organism: [Clostridium] scindens ATCC 35704

Mixed, incl. Pyridinium-3,5-biscarboxylic acid mononucleotide synthase, and Nickel insertion protein: purE_3, nadE_1, larC, EDS06102.1, EDS06103.1, EDS06104.1, EDS06105.1, EDS06106.1, EDS06107.1, larC-2, EDS06109.1, EDS06110.1
Pyridinium-3,5-biscarboxylic acid mononucleotide synthase, and Nickel insertion protein: purE_3, nadE_1, larC, EDS06102.1, EDS06103.1, EDS06107.1, larC-2
Mixed, incl. TPR repeat, and Primosome complex: EDS06104.1, EDS06105.1, EDS06106.1, EDS06109.1, EDS06110.1
Mixed, incl. Lanthionine synthetase C-like, and Bacteriocin metabolic process: EDS05654.1, EDS05655.1, NatA_4, albA, EDS05658.1, lanM
GMP biosynthetic process: guaB, xpt, GuaB_1, guaA, guaA-2
De novo UMP biosynthetic process, and Carbamate kinase: pyrE_2, EDS08084.1, EDS08290.1, pyrB, pyrI, argF, arcC1_1, carB, carA, uraA, arcC, pyrC, pyrF, pyrK, pyrD, pyrE
Pyrimidine biosynthesis: pyrC, pyrF, pyrK, pyrD, pyrE
De novo pyrimidine nucleobase biosynthetic process, and Carbamate kinase: pyrB, pyrI, argF, arcC1_1, carB, carA, arcC
Pteridine-containing compound metabolic process: glyA, metF, EDS08127.1, metH_3, fhs, folK, folP, rny_3, folE, folC, thyA, folA, folD, folC-2, folA-2, metF-2
One-carbon metabolism: glyA, fhs, thyA, folA, folD, folA-2
Folic acid-containing compound biosynthetic process: folK, folP, rny_3, folE, folC, folC-2
Citrate cycle (TCA cycle), and Nitrogen metabolism: gdhA, gltA, icd, gdh, gcvT, gcvH, gcvPA, gcvPB, lpdA, EDS07091.1, ttdA, fumB, glnA, DmdA_2, FumA, gltB_1, gltB_2, PrpC2, glnA-2, lpdA-2
Nitrogen metabolism, and Glycine catabolic process: gdhA, gltA, gdh, gcvT, gcvH, gcvPA, gcvPB, lpdA, glnA, gltB_1, gltB_2, glnA-2, lpdA-2
Glutamate biosynthetic process, and Glutamate dehydrogenase: gdhA, gltA, gdh, gltB_1, gltB_2
Glycine catabolic process: gcvT, gcvH, gcvPA, gcvPB, lpdA
Citrate cycle (TCA cycle): icd, EDS07091.1, ttdA, fumB, DmdA_2, FumA, PrpC2
Mixed, incl. Glutamine family amino acid biosynthetic process, and Positive regulation of biosynthetic process: argH, hemN_2, lepA, hmo, comEC_1, EDS07102.1, WalK_3, comEA, EDS07106.1, argD, argB, argJ, YpeA, argC, proA, proB, EDS07114.1, rodA_1, YqjI, argG
Arginine biosynthesis, and Carbapenem biosynthesis: argH, argD, argB, argJ, YpeA, argC, proA, proB, EDS07114.1, rodA_1, YqjI, argG
Arginine biosynthesis: argH, argD, argB, argJ, argC, argG
Mixed, incl. GerMN domain, and Cell motility: comEC_1, EDS07102.1, WalK_3, comEA, EDS07106.1
Amino-acid biosynthesis, and Branched-chain amino acid metabolic process: EDS08737.1, gltC_5, aroK, yqeG, dapB, ilvN, ilvC, yclM, EDS08311.1, ilvA, lysA, pheA, aroD, EDS08379.1, ydiM, aroE, EDS08382.1, iolI, EDS08384.1, gltC_4, ilvB, ilvD, leuB, aroC, aroK-2, aroF, aroB, hom_2, ilvB-2, ilvN-2, ilvE, asd, leuA, kbl, tdh, ltaE, Ddh, leuC, dmdB, thrC, aroA, dapA, dapB-2, hom_1, lysC_1, dapL, dapF, dapF-2
Branched-chain amino acid metabolic process, and Lysine biosynthesis: dapB, ilvN, ilvC, yclM, EDS08311.1, ilvA, lysA, ilvB, ilvD, leuB, hom_2, ilvB-2, ilvN-2, ilvE, asd, leuA, kbl, tdh, ltaE, Ddh, leuC, dmdB, thrC, dapA, dapB-2, hom_1, lysC_1, dapL, dapF, dapF-2
Valine, leucine and isoleucine biosynthesis, and 2-isopropylmalate synthase activity: ilvN, ilvC, EDS08311.1, ilvA, ilvB, ilvD, leuB, ilvB-2, ilvN-2, ilvE, leuA, kbl, tdh, ltaE, leuC, dmdB, thrC
Valine, leucine and isoleucine biosynthesis: ilvN, ilvC, EDS08311.1, ilvB, ilvD, leuB, ilvB-2, ilvN-2, ilvE, leuA, leuC, dmdB
Acetolactate synthase activity: ilvN, ilvC, ilvB, ilvB-2, ilvN-2
Pyridoxal-phosphate dependent enzyme, and Aminotransferase, class-II, pyridoxal-phosphate binding site: ilvA, kbl, tdh, ltaE, thrC
Lysine biosynthesis: dapB, yclM, lysA, hom_2, asd, Ddh, dapA, dapB-2, hom_1, lysC_1, dapL, dapF, dapF-2
Threonine biosynthetic process: yclM, hom_2, asd, hom_1, lysC_1
Diaminopimelate epimerase, and Diaminopimelate decarboxylase activity: lysA, Ddh, dapL, dapF, dapF-2
Mixed, incl. Aromatic amino acid biosynthesis, and NADH:flavin oxidoreductase / NADH oxidase family: EDS08737.1, gltC_5, aroK, yqeG, pheA, aroD, EDS08379.1, ydiM, aroE, EDS08382.1, iolI, EDS08384.1, gltC_4, aroC, aroK-2, aroF, aroB, aroA
